Target: Pitpna
Organism: Mus musculus (translated from human by orthology)
Identifier: P53810
Protein name: Phosphatidylinositol transfer protein alpha isoform

Regulation collected from pathway and interaction resources:
Prkca acts on Pitpna [PhosphoSite, phosphoELM; PMID 10801835, 15322105]
Dcc (Netrin receptor DCC) activates Pitpna [HPRD, Wang; PMID 16244667]
Egfr (Epidermal growth factor receptor) acts on Pitpna [CancerCellMap, HPRD, NetPath, PhosphoPoint, SPIKE, Wang; PMID 7761838]
Signalling regulators without a cited paper, each activates Pitpna: Ntn1 [Wang]
Ar (Androgen receptor) regulates transcription of Pitpna [HTRIdb; PMID 20610535]
Phosphorylation at Ser166 by Prkca [KEA, PhosphoSite, phosphoELM; PMID 15322105]
Binding partners, no direction known: Gab2 [Cui2007, Wang]; Hsdl1 [HINT, SPIKE; PMID 17353931, 33961781, 17145710]; Plcg1 [HPRD, NetPath, SPIKE, Wang; PMID 7761838]; Tcf7l2 [Cui2007, Wang]